One subsystem of AGORA2 Enterococcus faecalis ERR2221346, a genome-scale metabolic model of Enterococcus faecalis ERR2221346, version 2.01: 10 reactions and 11 genes.

- cellobiose + H2O => 2 D-glucose in the cytosol. 1,4-beta-D-Glucan glucohydrolase (EC 3.2.1.21), encoded by ERR2221346.contigs.RAST.CDS.1792 or ERR2221346.contigs.RAST.CDS.98 or ERR2221346.contigs.RAST.CDS.2429 or ERR2221346.contigs.RAST.CDS.2424.
- H2O + alpha-Methyl-D-glucoside <=> D-glucose + methanol in the cytosol. beta-glucosidase (methyl-alpha-D-glucoside) (EC 3.2.1.21), encoded by ERR2221346.contigs.RAST.CDS.98 or ERR2221346.contigs.RAST.CDS.1792 or ERR2221346.contigs.RAST.CDS.2424 or ERR2221346.contigs.RAST.CDS.2429.
- H2O + beta-Methylglucoside <=> D-glucose + methanol in the cytosol. beta-glucosidase (EC 3.2.1.21), encoded by ERR2221346.contigs.RAST.CDS.1792 or ERR2221346.contigs.RAST.CDS.98 or ERR2221346.contigs.RAST.CDS.2429 or ERR2221346.contigs.RAST.CDS.2424.
- Maltose + phosphate <=> beta D-Glucose 1-phosphate + D-glucose in the cytosol. Maltose phosphorylase (EC 2.4.1.8), encoded by ERR2221346.contigs.RAST.CDS.774 and unknown gene.
- phosphate + Trehalose <=> beta D-Glucose 1-phosphate + D-glucose in the cytosol. alpha,alpha-Trehalose:orthophosphate beta-D-glucosyltransferase (EC 2.4.1.64), encoded by ERR2221346.contigs.RAST.CDS.774 and unknown gene.
- H2O + Sucrose 6-phosphate => D-Fructose + D-Glucose 6-phosphate in the cytosol. beta-fructofuranosidase (EC 3.2.1.26), no gene assigned.
- phosphate + alpha,alpha-Trehalose 6-phosphate <=> D-Glucose 1-phosphate + D-Glucose 6-phosphate in the cytosol. trehalose 6-phosphate:phosphate b-D-glucosyltransferase (EC 2.4.1.216), encoded by ERR2221346.contigs.RAST.CDS.890.
- H2O + Maltose => 2 D-glucose in the cytosol. Alpha-Glucosidase (EC 3.2.1.20), encoded by ERR2221346.contigs.RAST.CDS.2534 or ERR2221346.contigs.RAST.CDS.2004.
- H2O + Maltose 6-phosphate => D-Glucose 6-phosphate + D-glucose in the cytosol. maltose-6-phosphate hydrolase (EC 3.2.1.122), no gene assigned.
- Acetyl-CoA + Maltose <=> Acetyl-maltose + CoA in the cytosol. maltose O-acetyltransferase (EC 2.3.1.79), encoded by ERR2221346.contigs.RAST.CDS.1199 or ERR2221346.contigs.RAST.CDS.23 or ERR2221346.contigs.RAST.CDS.253.

Subsystem: Starch and sucrose metabolism